One subsystem of EMBL GEMs Photobacterium profundum SS9, a genome-scale metabolic model of Photobacterium profundum SS9: 216 reactions and 24 genes (part 2 of 2).
The model file names no subsystems; reactions are grouped by the subsystem or pathway that their identifiers have in BiGG, VMH, KEGG or MetaCyc, so a group may be only a fragment of its pathway.

- 2-octadecanoyl-sn-glycerol 3-phosphate + H2O => Glycerol 3-phosphate + 2 H+ + Octadecanoate (n-C18:0) in the cytosol. Lysophospholipase L2 (2-acylglycerophosphotidate, n-C18:0) (EC 3.1.1.5), encoded by WP_011216954.1.
- 2-octadec-11-enoyl-sn-glycerol 3-phosphate + H2O => Glycerol 3-phosphate + 2 H+ + Octadecenoate (n-C18:1) in the cytosol. Lysophospholipase L2 (2-acylglycerophosphotidate, n-C18:1), encoded by WP_011216954.1.
- 2-Acyl-sn-glycero-3-phosphoethanolamine (n-C12:0) + H2O => Dodecanoate (n-C12:0) + Sn-Glycero-3-phosphoethanolamine + H+ in the cytosol. Lysophospholipase L2 (2-acylglycerophosphoethanolamine, n-C12:0), encoded by WP_011216954.1.
- Sn-Glycero-3-phosphoethanolamine + H2O => Ethanolamine + Glycerol 3-phosphate + H+ in the cytosol. Glycerophosphodiester phosphodiesterase (Glycerophosphoethanolamine) (EC 3.1.4.46), encoded by WP_011217844.1.
- 2-Acyl-sn-glycero-3-phosphoethanolamine (n-C14:0) + H2O => Sn-Glycero-3-phosphoethanolamine + H+ + Tetradecanoate (n-C14:0) in the cytosol. Lysophospholipase L2 (2-acylglycerophosphoethanolamine, n-C14:0), encoded by WP_011216954.1.
- 2-Acyl-sn-glycero-3-phosphoethanolamine (n-C14:1) + H2O => Sn-Glycero-3-phosphoethanolamine + H+ + Tetradecenoate (n-C14:1) in the cytosol. Lysophospholipase L2 (2-acylglycerophosphoethanolamine, n-C14:1), encoded by WP_011216954.1.
- 2-Acyl-sn-glycero-3-phosphoethanolamine (n-C16:0) + H2O => Sn-Glycero-3-phosphoethanolamine + H+ + Hexadecanoate (n-C16:0) in the cytosol. Lysophospholipase L2 (2-acylglycerophosphoethanolamine, n-C16:0) (EC 3.1.1.5), encoded by WP_011216954.1.
- 2-Acyl-sn-glycero-3-phosphoethanolamine (n-C16:1) + H2O => Sn-Glycero-3-phosphoethanolamine + H+ + Hexadecenoate (n-C16:1) in the cytosol. Lysophospholipase L2 (2-acylglycerophosphoethanolamine, n-C16:1), encoded by WP_011216954.1.
- 2-Acyl-sn-glycero-3-phosphoethanolamine (n-C18:0) + H2O => Sn-Glycero-3-phosphoethanolamine + H+ + Octadecanoate (n-C18:0) in the cytosol. Lysophospholipase L2 (2-acylglycerophosphoethanolamine, n-C18:0) (EC 3.1.1.5), encoded by WP_011216954.1.
- 2-Acyl-sn-glycero-3-phosphoethanolamine (n-C18:1) + H2O => Sn-Glycero-3-phosphoethanolamine + H+ + Octadecenoate (n-C18:1) in the cytosol. Lysophospholipase L2 (2-acylglycerophosphoethanolamine, n-C18:1), encoded by WP_011216954.1.
- 2-Acyl-sn-glycero-3-phosphoglycerol (n-C12:0) + H2O => Dodecanoate (n-C12:0) + Glycerophosphoglycerol + H+ in the cytosol. Lysophospholipase L2 (2-acylglycerophosphoglycerol, n-C12:0), encoded by WP_011216954.1.
- Glycerophosphoglycerol + H2O => Glycerol + Glycerol 3-phosphate + H+ in the cytosol. Glycerophosphodiester phosphodiesterase (Glycerophosphoglycerol) (EC 3.1.4.46), encoded by WP_011217844.1.
- 2-Acyl-sn-glycero-3-phosphoglycerol (n-C14:0) + H2O => Glycerophosphoglycerol + H+ + Tetradecanoate (n-C14:0) in the cytosol. Lysophospholipase L2 (2-acylglycerophosphoglycerol, n-C14:0), encoded by WP_011216954.1.
- 2-Acyl-sn-glycero-3-phosphoglycerol (n-C14:1) + H2O => Glycerophosphoglycerol + H+ + Tetradecenoate (n-C14:1) in the cytosol. Lysophospholipase L2 (2-acylglycerophosphoglycerol, n-C14:1), encoded by WP_011216954.1.
- 2-Acyl-sn-glycero-3-phosphoglycerol (n-C16:0) + H2O => Glycerophosphoglycerol + H+ + Hexadecanoate (n-C16:0) in the cytosol. Lysophospholipase L2 (2-acylglycerophosphoglycerol, n-C16:0), encoded by WP_011216954.1.
- 2-Acyl-sn-glycero-3-phosphoglycerol (n-C16:1) + H2O => Glycerophosphoglycerol + H+ + Hexadecenoate (n-C16:1) in the cytosol. Lysophospholipase L2 (2-acylglycerophosphoglycerol, n-C16:1), encoded by WP_011216954.1.
- 2-Acyl-sn-glycero-3-phosphoglycerol (n-C18:0) + H2O => Glycerophosphoglycerol + H+ + Octadecanoate (n-C18:0) in the cytosol. Lysophospholipase L2 (2-acylglycerophosphoglycerol, n-C18:0), encoded by WP_011216954.1.
- 2-Acyl-sn-glycero-3-phosphoglycerol (n-C18:1) + H2O => Glycerophosphoglycerol + H+ + Octadecenoate (n-C18:1) in the cytosol. Lysophospholipase L2 (2-acylglycerophosphoglycerol, n-C18:1), encoded by WP_011216954.1.
- H2O + Phosphatidylglycerophosphate (didodecanoyl, n-C12:0) => Phosphatidylglycerol (didodecanoyl, n-C12:0) + Phosphate in the periplasm. Phosphatidylglycerol phosphate phosphatase (periplasm, n-C14:0) (EC 3.1.3.27), encoded by WP_011217555.1 or WP_011218610.1.
- 2 Phosphatidylglycerol (didodecanoyl, n-C12:0) <=> Cardiolipin (tetradodecanoyl, n-C12:0) + Glycerol in the periplasm. Cardiolipin synthase (periplasmic, n-C12:0), encoded by WP_011219178.1 or WP_011221091.1.
- Cardiolipin (tetradodecanoyl, n-C12:0) + H2O => H+ + 1,2-didodecanoyl-sn-glycerol 3-phosphate + Phosphatidylglycerol (didodecanoyl, n-C12:0) in the periplasm. Cardiolipin hydrolase (periplasm, n-C12:0), no gene assigned.
- H2O + 1,2-didodecanoyl-sn-glycerol 3-phosphate => 2-dodecanoyl-sn-glycerol 3-phosphate + Dodecanoate (n-C12:0) in the periplasm. Phospholipase A1 (phosphatidate, n-C12:0) (periplasm) (EC 3.1.1.32), encoded by WP_011218041.1.
- H2O + 1,2-didodecanoyl-sn-glycerol 3-phosphate => 1-dodecanoyl-sn-glycerol 3-phosphate + Dodecanoate (n-C12:0) + H+ in the periplasm. Phospholipase A2 (phosphatidate, n-C12:0) (periplasm) (EC 3.1.1.4), encoded by WP_011218041.1.
- 1-dodecanoyl-sn-glycerol 3-phosphate + H2O => Dodecanoate (n-C12:0) + Glycerol 3-phosphate + H+ in the periplasm. Lysophospholipase L1 (2-acylglycerophosphotidate, n-C12:0) (periplasm) (EC 3.1.1.5), encoded by WP_041394471.1.
- H2O + Phosphatidylglycerol (didodecanoyl, n-C12:0) => 2-Acyl-sn-glycero-3-phosphoglycerol (n-C12:0) + Dodecanoate (n-C12:0) + H+ in the periplasm. Phospholipase A1 (phosphatidylglycerol, n-C12:0) (periplasm), encoded by WP_011218041.1.
- H2O + Phosphatidylglycerol (didodecanoyl, n-C12:0) => 1-Acyl-sn-glycero-3-phosphoglycerol (n-C12:0) + Dodecanoate (n-C12:0) + H+ in the periplasm. Phospholipase A2 (phosphatidylglycerol, n-C12:0) (periplasm), encoded by WP_011218041.1.
- 1-Acyl-sn-glycero-3-phosphoglycerol (n-C12:0) + H2O => Dodecanoate (n-C12:0) + Glycerophosphoglycerol + H+ in the periplasm. Lysophospholipase L1 (2-acylglycerophosphoglycerol, n-C12:0) (periplasm), encoded by WP_041394471.1.
- Glycerophosphoglycerol + H2O => Glycerol + Glycerol 3-phosphate + H+ in the periplasm. Glycerophosphodiester phosphodiesterase (Glycerophosphoglycerol) (EC 3.1.4.46), encoded by WP_011217844.1.
- 2 Phosphatidylglycerol (ditetradecanoyl, n-C14:0) <=> Cardiolipin (tetratetradecanoyl, n-C14:0) + Glycerol in the periplasm. Cardiolipin synthase (periplasmic, n-C14:0), encoded by WP_011219178.1 or WP_011221091.1.
- Cardiolipin (tetratetradecanoyl, n-C14:0) + H2O => H+ + 1,2-ditetradecanoyl-sn-glycerol 3-phosphate + Phosphatidylglycerol (ditetradecanoyl, n-C14:0) in the periplasm. Cardiolipin hydrolase (periplasm, n-C14:0), no gene assigned.
- H2O + 1,2-ditetradecanoyl-sn-glycerol 3-phosphate => 2-tetradecanoyl-sn-glycerol 3-phosphate + Tetradecanoate (n-C14:0) in the periplasm. Phospholipase A1 (phosphatidate, n-C14:0) (periplasm) (EC 3.1.1.32), encoded by WP_011218041.1.
- H2O + 1,2-ditetradecanoyl-sn-glycerol 3-phosphate => 1-tetradecanoyl-sn-glycerol 3-phosphate + H+ + Tetradecanoate (n-C14:0) in the periplasm. Phospholipase A2 (phosphatidate, n-C14:0) (periplasm) (EC 3.1.1.4), encoded by WP_011218041.1.
- 1-tetradecanoyl-sn-glycerol 3-phosphate + H2O => Glycerol 3-phosphate + H+ + Tetradecanoate (n-C14:0) in the periplasm. Lysophospholipase L1 (2-acylglycerophosphotidate, n-C14:0) (periplasm) (EC 3.1.1.5), encoded by WP_041394471.1.
- H2O + Phosphatidylglycerol (ditetradecanoyl, n-C14:0) => 2-Acyl-sn-glycero-3-phosphoglycerol (n-C14:0) + H+ + Tetradecanoate (n-C14:0) in the periplasm. Phospholipase A1 (phosphatidylglycerol, n-C14:0) (periplasm), encoded by WP_011218041.1.
- H2O + Phosphatidylglycerol (ditetradecanoyl, n-C14:0) => 1-Acyl-sn-glycero-3-phosphoglycerol (n-C14:0) + H+ + Tetradecanoate (n-C14:0) in the periplasm. Phospholipase A2 (phosphatidylglycerol, n-C14:0) (periplasm), encoded by WP_011218041.1.
- 1-Acyl-sn-glycero-3-phosphoglycerol (n-C14:0) + H2O => Glycerophosphoglycerol + H+ + Tetradecanoate (n-C14:0) in the periplasm. Lysophospholipase L1 (2-acylglycerophosphoglycerol, n-C14:0) (periplasm), encoded by WP_041394471.1.
- 2 Phosphatidylglycerol (ditetradec-7-enoyl, n-C14:1) <=> Cardiolipin (tetratetradec-7-enoyl, n-C14:1) + Glycerol in the periplasm. Cardiolipin synthase (periplasmic, n-C14:1), encoded by WP_011219178.1 or WP_011221091.1.
- Cardiolipin (tetratetradec-7-enoyl, n-C14:1) + H2O => H+ + 1,2-ditetradec-7-enoyl-sn-glycerol 3-phosphate + Phosphatidylglycerol (ditetradec-7-enoyl, n-C14:1) in the periplasm. Cardiolipin hydrolase (periplasm, n-C14:1), no gene assigned.
- H2O + 1,2-ditetradec-7-enoyl-sn-glycerol 3-phosphate => 2-tetradec-7-enoyl-sn-glycerol 3-phosphate + Tetradecenoate (n-C14:1) in the periplasm. Phospholipase A1 (phosphatidate, n-C14:1) (periplasm) (EC 3.1.1.32), encoded by WP_011218041.1.
- H2O + 1,2-ditetradec-7-enoyl-sn-glycerol 3-phosphate => 1-tetradec-7-enoyl-sn-glycerol 3-phosphate + H+ + Tetradecenoate (n-C14:1) in the periplasm. Phospholipase A2 (phosphatidate, n-C14:1) (periplasm) (EC 3.1.1.4), encoded by WP_011218041.1.
- 1-tetradec-7-enoyl-sn-glycerol 3-phosphate + H2O => Glycerol 3-phosphate + H+ + Tetradecenoate (n-C14:1) in the periplasm. Lysophospholipase L1 (2-acylglycerophosphotidate, n-C14:1) (periplasm) (EC 3.1.1.5), encoded by WP_041394471.1.
- H2O + Phosphatidylglycerol (ditetradec-7-enoyl, n-C14:1) => 2-Acyl-sn-glycero-3-phosphoglycerol (n-C14:1) + H+ + Tetradecenoate (n-C14:1) in the periplasm. Phospholipase A1 (phosphatidylglycerol, n-C14:1) (periplasm), encoded by WP_011218041.1.
- H2O + Phosphatidylglycerol (ditetradec-7-enoyl, n-C14:1) => 1-Acyl-sn-glycero-3-phosphoglycerol (n-C14:1) + H+ + Tetradecenoate (n-C14:1) in the periplasm. Phospholipase A2 (phosphatidylglycerol, n-C14:1) (periplasm), encoded by WP_011218041.1.
- 1-Acyl-sn-glycero-3-phosphoglycerol (n-C14:1) + H2O => Glycerophosphoglycerol + H+ + Tetradecenoate (n-C14:1) in the periplasm. Lysophospholipase L1 (2-acylglycerophosphoglycerol, n-C14:1) (periplasm), encoded by WP_041394471.1.
- 2 Phosphatidylglycerol (dihexadecanoyl, n-C16:0) <=> Cardiolipin (tetrahexadecanoyl, n-C16:0) + Glycerol in the periplasm. Cardiolipin synthase (periplasmic, n-C16:0), encoded by WP_011219178.1 or WP_011221091.1.
- Cardiolipin (tetrahexadecanoyl, n-C16:0) + H2O => H+ + 1,2-dihexadecanoyl-sn-glycerol 3-phosphate + Phosphatidylglycerol (dihexadecanoyl, n-C16:0) in the periplasm. Cardiolipin hydrolase (periplasm, n-C16:0), no gene assigned.
- H2O + 1,2-dihexadecanoyl-sn-glycerol 3-phosphate => 2-hexadecanoyl-sn-glycerol 3-phosphate + Hexadecanoate (n-C16:0) in the periplasm. Phospholipase A1 (phosphatidate, n-C16:0) (periplasm) (EC 3.1.1.32), encoded by WP_011218041.1.
- H2O + 1,2-dihexadecanoyl-sn-glycerol 3-phosphate => 1-hexadecanoyl-sn-glycerol 3-phosphate + H+ + Hexadecanoate (n-C16:0) in the periplasm. Phospholipase A2 (phosphatidate, n-C16:0) (periplasm) (EC 3.1.1.4), encoded by WP_011218041.1.
- 1-hexadecanoyl-sn-glycerol 3-phosphate + H2O => Glycerol 3-phosphate + H+ + Hexadecanoate (n-C16:0) in the periplasm. Lysophospholipase L1 (2-acylglycerophosphotidate, n-C16:0) (periplasm) (EC 3.1.1.5), encoded by WP_041394471.1.
- H2O + Phosphatidylglycerol (dihexadecanoyl, n-C16:0) => 2-Acyl-sn-glycero-3-phosphoglycerol (n-C16:0) + H+ + Hexadecanoate (n-C16:0) in the periplasm. Phospholipase A1 (phosphatidylglycerol, n-C16:0) (periplasm), encoded by WP_011218041.1.
- H2O + Phosphatidylglycerol (dihexadecanoyl, n-C16:0) => 1-Acyl-sn-glycero-3-phosphoglycerol (n-C16:0) + H+ + Hexadecanoate (n-C16:0) in the periplasm. Phospholipase A2 (phosphatidylglycerol, n-C16:0) (periplasm), encoded by WP_011218041.1.
- 1-Acyl-sn-glycero-3-phosphoglycerol (n-C16:0) + H2O => Glycerophosphoglycerol + H+ + Hexadecanoate (n-C16:0) in the periplasm. Lysophospholipase L1 (2-acylglycerophosphoglycerol, n-C16:0) (periplasm), encoded by WP_041394471.1.
- 2 Phosphatidylglycerol (dihexadec-9-enoyl, n-C16:1) <=> Cardiolipin (tetrahexadec-9-enoyl, n-C16:1) + Glycerol in the periplasm. Cardiolipin synthase (periplasmic, n-C16:1), encoded by WP_011219178.1 or WP_011221091.1.
- Cardiolipin (tetrahexadec-9-enoyl, n-C16:1) + H2O => H+ + 1,2-dihexadec-9-enoyl-sn-glycerol 3-phosphate + Phosphatidylglycerol (dihexadec-9-enoyl, n-C16:1) in the periplasm. Cardiolipin hydrolase (periplasm, n-C16:1), no gene assigned.
- H2O + 1,2-dihexadec-9-enoyl-sn-glycerol 3-phosphate => 1,2-Diacyl-sn-glycerol (dihexadec-9-enoyl, n-C16:1) + Phosphate in the periplasm. Phosphatidate phosphatase (periplasmic, n-C16:1), encoded by WP_011218610.1.
- H2O + 1,2-dihexadec-9-enoyl-sn-glycerol 3-phosphate => 2-hexadec-9-enoyl-sn-glycerol 3-phosphate + Hexadecenoate (n-C16:1) in the periplasm. Phospholipase A1 (phosphatidate, n-C16:1) (periplasm), encoded by WP_011218041.1.
- H2O + 1,2-dihexadec-9-enoyl-sn-glycerol 3-phosphate => 1-hexadec-9-enoyl-sn-glycerol 3-phosphate + H+ + Hexadecenoate (n-C16:1) in the periplasm. Phospholipase A2 (phosphatidate, n-C16:1) (periplasm), encoded by WP_011218041.1.
- 1-hexadec-9-enoyl-sn-glycerol 3-phosphate + H2O => Glycerol 3-phosphate + H+ + Hexadecenoate (n-C16:1) in the periplasm. Lysophospholipase L1 (2-acylglycerophosphotidate, n-C16:1) (periplasm), encoded by WP_041394471.1.
- H2O + Phosphatidylglycerol (dihexadec-9-enoyl, n-C16:1) => 2-Acyl-sn-glycero-3-phosphoglycerol (n-C16:1) + H+ + Hexadecenoate (n-C16:1) in the periplasm. Phospholipase A1 (phosphatidylglycerol, n-C16:1) (periplasm), encoded by WP_011218041.1.
- H2O + Phosphatidylglycerol (dihexadec-9-enoyl, n-C16:1) => 1-Acyl-sn-glycero-3-phosphoglycerol (n-C16:1) + H+ + Hexadecenoate (n-C16:1) in the periplasm. Phospholipase A2 (phosphatidylglycerol, n-C16:1) (periplasm), encoded by WP_011218041.1.
- 1-Acyl-sn-glycero-3-phosphoglycerol (n-C16:1) + H2O => Glycerophosphoglycerol + H+ + Hexadecenoate (n-C16:1) in the periplasm. Lysophospholipase L1 (2-acylglycerophosphoglycerol, n-C16:1) (periplasm), encoded by WP_041394471.1.
- 2 Phosphatidylglycerol (dioctadecanoyl, n-C18:0) <=> Cardiolipin (tetraoctadecanoyl, n-C18:0) + Glycerol in the periplasm. Cardiolipin synthase (periplasmic, n-C18:0), encoded by WP_011219178.1 or WP_011221091.1.
- Cardiolipin (tetraoctadecanoyl, n-C18:0) + H2O => H+ + 1,2-dioctadecanoyl-sn-glycerol 3-phosphate + Phosphatidylglycerol (dioctadecanoyl, n-C18:0) in the periplasm. Cardiolipin hydrolase (periplasm, n-C18:0), no gene assigned.
- H2O + 1,2-dioctadecanoyl-sn-glycerol 3-phosphate => 2-octadecanoyl-sn-glycerol 3-phosphate + Octadecanoate (n-C18:0) in the periplasm. Phospholipase A1 (phosphatidate, n-C18:0) (periplasm) (EC 3.1.1.32), encoded by WP_011218041.1.
- H2O + 1,2-dioctadecanoyl-sn-glycerol 3-phosphate => 1-octadecanoyl-sn-glycerol 3-phosphate + H+ + Octadecanoate (n-C18:0) in the periplasm. Phospholipase A2 (phosphatidate, n-C18:0) (periplasm) (EC 3.1.1.4), encoded by WP_011218041.1.
- 1-octadecanoyl-sn-glycerol 3-phosphate + H2O => Glycerol 3-phosphate + H+ + Octadecanoate (n-C18:0) in the periplasm. Lysophospholipase L1 (2-acylglycerophosphotidate, n-C18:0) (periplasm) (EC 3.1.1.5), encoded by WP_041394471.1.
- H2O + Phosphatidylglycerol (dioctadecanoyl, n-C18:0) => 2-Acyl-sn-glycero-3-phosphoglycerol (n-C18:0) + H+ + Octadecanoate (n-C18:0) in the periplasm. Phospholipase A1 (phosphatidylglycerol, n-C18:0) (periplasm), encoded by WP_011218041.1.
- H2O + Phosphatidylglycerol (dioctadecanoyl, n-C18:0) => 1-Acyl-sn-glycero-3-phosphoglycerol (n-C18:0) + H+ + Octadecanoate (n-C18:0) in the periplasm. Phospholipase A2 (phosphatidylglycerol, n-C18:0) (periplasm), encoded by WP_011218041.1.
- 1-Acyl-sn-glycero-3-phosphoglycerol (n-C18:0) + H2O => Glycerophosphoglycerol + H+ + Octadecanoate (n-C18:0) in the periplasm. Lysophospholipase L1 (2-acylglycerophosphoglycerol, n-C18:0) (periplasm), encoded by WP_041394471.1.
- 2 Phosphatidylglycerol (dioctadec-11-enoyl, n-C18:1) <=> Cardiolipin (tetraoctadec-11-enoyl, n-C18:1) + Glycerol in the periplasm. Cardiolipin synthase (periplasmic, n-C18:1), encoded by WP_011219178.1 or WP_011221091.1.
- Cardiolipin (tetraoctadec-11-enoyl, n-C18:1) + H2O => H+ + 1,2-dioctadec-11-enoyl-sn-glycerol 3-phosphate + Phosphatidylglycerol (dioctadec-11-enoyl, n-C18:1) in the periplasm. Cardiolipin hydrolase (periplasm, n-C18:1), no gene assigned.
- H2O + 1,2-dioctadec-11-enoyl-sn-glycerol 3-phosphate => 2-octadec-11-enoyl-sn-glycerol 3-phosphate + Octadecenoate (n-C18:1) in the periplasm. Phospholipase A1 (phosphatidate, n-C18:1) (periplasm), encoded by WP_011218041.1.
- H2O + 1,2-dioctadec-11-enoyl-sn-glycerol 3-phosphate => 1-octadec-11-enoyl-sn-glycerol 3-phosphate + H+ + Octadecenoate (n-C18:1) in the periplasm. Phospholipase A2 (phosphatidate, n-C18:1) (periplasm), encoded by WP_011218041.1.
- 1-octadec-11-enoyl-sn-glycerol 3-phosphate + H2O => Glycerol 3-phosphate + H+ + Octadecenoate (n-C18:1) in the periplasm. Lysophospholipase L1 (2-acylglycerophosphotidate, n-C18:1) (periplasm), encoded by WP_041394471.1.
- H2O + Phosphatidylglycerol (dioctadec-11-enoyl, n-C18:1) => 2-Acyl-sn-glycero-3-phosphoglycerol (n-C18:1) + H+ + Octadecenoate (n-C18:1) in the periplasm. Phospholipase A1 (phosphatidylglycerol, n-C18:1) (periplasm), encoded by WP_011218041.1.
- H2O + Phosphatidylglycerol (dioctadec-11-enoyl, n-C18:1) => 1-Acyl-sn-glycero-3-phosphoglycerol (n-C18:1) + H+ + Octadecenoate (n-C18:1) in the periplasm. Phospholipase A2 (phosphatidylglycerol, n-C18:1) (periplasm), encoded by WP_011218041.1.
- 1-Acyl-sn-glycero-3-phosphoglycerol (n-C18:1) + H2O => Glycerophosphoglycerol + H+ + Octadecenoate (n-C18:1) in the periplasm. Lysophospholipase L1 (2-acylglycerophosphoglycerol, n-C18:1) (periplasm), encoded by WP_041394471.1.
- H2O + Phosphatidylglycerophosphate (ditetradecanoyl, n-C14:0) => Phosphatidylglycerol (ditetradecanoyl, n-C14:0) + Phosphate in the periplasm. Phosphatidylglycerol phosphate phosphatase (periplasm, n-C14:0), encoded by WP_011217555.1 or WP_011218610.1.
- H2O + Phosphatidylglycerophosphate (ditetradec-7-enoyl, n-C14:1) => Phosphatidylglycerol (ditetradec-7-enoyl, n-C14:1) + Phosphate in the periplasm. Phosphatidylglycerol phosphate phosphatase (periplasm, n-C14:1), encoded by WP_011217555.1 or WP_011218610.1.
- H2O + Phosphatidylglycerophosphate (dihexadecanoyl, n-C16:0) => Phosphatidylglycerol (dihexadecanoyl, n-C16:0) + Phosphate in the periplasm. Phosphatidylglycerol phosphate phosphatase (periplasm, n-C16:0) (EC 3.1.3.27), encoded by WP_011217555.1 or WP_011218610.1.
- H2O + Phosphatidylglycerophosphate (dihexadec-9-enoyl, n-C16:1) => Phosphatidylglycerol (dihexadec-9-enoyl, n-C16:1) + Phosphate in the periplasm. Phosphatidylglycerol phosphate phosphatase (periplasm, n-C16:1) (EC 3.1.3.27), encoded by WP_011217555.1 or WP_011218610.1.
- H2O + Phosphatidylglycerophosphate (dioctadecanoyl, n-C18:0) => Phosphatidylglycerol (dioctadecanoyl, n-C18:0) + Phosphate in the periplasm. Phosphatidylglycerol phosphate phosphatase (periplasm, n-C18:0) (EC 3.1.3.27), encoded by WP_011217555.1 or WP_011218610.1.
- H2O + Phosphatidylglycerophosphate (dioctadec-11-enoyl, n-C18:1) => Phosphatidylglycerol (dioctadec-11-enoyl, n-C18:1) + Phosphate in the periplasm. Phosphatidylglycerol phosphate phosphatase (periplasm, n-C18:1) (EC 3.1.3.27), encoded by WP_011217555.1 or WP_011218610.1.
- H2O + Phosphatidylethanolamine (didodecanoyl, n-C12:0) => 2-Acyl-sn-glycero-3-phosphoethanolamine (n-C12:0) + Dodecanoate (n-C12:0) + H+ in the periplasm. Phospholipase A1 (phosphatidylethanolamine, n-C12:0) (periplasm), encoded by WP_011218041.1.
- H2O + Phosphatidylethanolamine (ditetradecanoyl, n-C14:0) => 2-Acyl-sn-glycero-3-phosphoethanolamine (n-C14:0) + H+ + Tetradecanoate (n-C14:0) in the periplasm. Phospholipase A1 (phosphatidylethanolamine, n-C14:0) (periplasm), encoded by WP_011218041.1.
- H2O + Phosphatidylethanolamine (ditetradec-7-enoyl, n-C14:1) => 2-Acyl-sn-glycero-3-phosphoethanolamine (n-C14:1) + H+ + Tetradecenoate (n-C14:1) in the periplasm. Phospholipase A1 (phosphatidylethanolamine, n-C14:1) (periplasm), encoded by WP_011218041.1.
- H2O + Phosphatidylethanolamine (dihexadecanoyl, n-C16:0) => 2-Acyl-sn-glycero-3-phosphoethanolamine (n-C16:0) + H+ + Hexadecanoate (n-C16:0) in the periplasm. Phospholipase A1 (phosphatidylethanolamine, n-C16:0) (periplasm) (EC 3.1.1.32), encoded by WP_011218041.1.
- H2O + Phosphatidylethanolamine (dihexadec-9enoyl, n-C16:1) => 2-Acyl-sn-glycero-3-phosphoethanolamine (n-C16:1) + H+ + Hexadecenoate (n-C16:1) in the periplasm. Phospholipase A1 (phosphatidylethanolamine, n-C16:1) (periplasm), encoded by WP_011218041.1.
- H2O + Phosphatidylethanolamine (dioctadecanoyl, n-C18:0) => 2-Acyl-sn-glycero-3-phosphoethanolamine (n-C18:0) + H+ + Octadecanoate (n-C18:0) in the periplasm. Phospholipase A1 (phosphatidylethanolamine, n-C18:0) (periplasm) (EC 3.1.1.32), encoded by WP_011218041.1.
- H2O + Phosphatidylethanolamine (dioctadec-11-enoyl, n-C18:1) => 2-Acyl-sn-glycero-3-phosphoethanolamine (n-C18:1) + H+ + Octadecenoate (n-C18:1) in the periplasm. Phospholipase A1 (phosphatidylethanolamine, n-C18:1) (periplasm), encoded by WP_011218041.1.
- H2O + Phosphatidylethanolamine (didodecanoyl, n-C12:0) => 1-Acyl-sn-glycero-3-phosphoethanolamine (n-C12:0) + Dodecanoate (n-C12:0) + H+ in the periplasm. Phospholipase A2 (phosphatidylethanolamine, n-C12:0) (periplasm), encoded by WP_011218041.1.
- 1-Acyl-sn-glycero-3-phosphoethanolamine (n-C12:0) + H2O => Dodecanoate (n-C12:0) + Sn-Glycero-3-phosphoethanolamine + H+ in the periplasm. Lysophospholipase L1 (2-acylglycerophosphoethanolamine, n-C12:0) (periplasm), encoded by WP_041394471.1.
- Sn-Glycero-3-phosphoethanolamine + H2O => Ethanolamine + Glycerol 3-phosphate + H+ in the periplasm. Glycerophosphodiester phosphodiesterase (Glycerophosphoethanolamine) (EC 3.1.4.46), encoded by WP_011217844.1.
- H2O + Phosphatidylethanolamine (ditetradecanoyl, n-C14:0) => 1-Acyl-sn-glycero-3-phosphoethanolamine (n-C14:0) + H+ + Tetradecanoate (n-C14:0) in the periplasm. Phospholipase A2 (phosphatidylethanolamine, n-C14:0) (periplasm), encoded by WP_011218041.1.
- 1-Acyl-sn-glycero-3-phosphoethanolamine (n-C14:0) + H2O => Sn-Glycero-3-phosphoethanolamine + H+ + Tetradecanoate (n-C14:0) in the periplasm. Lysophospholipase L1 (2-acylglycerophosphoethanolamine, n-C14:0) (periplasm), encoded by WP_041394471.1.
- H2O + Phosphatidylethanolamine (ditetradec-7-enoyl, n-C14:1) => 1-Acyl-sn-glycero-3-phosphoethanolamine (n-C14:1) + H+ + Tetradecenoate (n-C14:1) in the periplasm. Phospholipase A2 (phosphatidylethanolamine, n-C14:1) (periplasm), encoded by WP_011218041.1.
- 1-Acyl-sn-glycero-3-phosphoethanolamine (n-C14:1) + H2O => Sn-Glycero-3-phosphoethanolamine + H+ + Tetradecenoate (n-C14:1) in the periplasm. Lysophospholipase L1 (2-acylglycerophosphoethanolamine, n-C14:1) (periplasm), encoded by WP_041394471.1.
- H2O + Phosphatidylethanolamine (dihexadecanoyl, n-C16:0) => 1-Acyl-sn-glycero-3-phosphoethanolamine (n-C16:0) + H+ + Hexadecanoate (n-C16:0) in the periplasm. Phospholipase A2 (phosphatidylethanolamine, n-C16:0) (periplasm), encoded by WP_011218041.1.
- 1-Acyl-sn-glycero-3-phosphoethanolamine (n-C16:0) + H2O => Sn-Glycero-3-phosphoethanolamine + H+ + Hexadecanoate (n-C16:0) in the periplasm. Lysophospholipase L1 (2-acylglycerophosphoethanolamine, n-C16:0) (periplasm), encoded by WP_041394471.1.
- H2O + Phosphatidylethanolamine (dihexadec-9enoyl, n-C16:1) => 1-Acyl-sn-glycero-3-phosphoethanolamine (n-C16:1) + H+ + Hexadecenoate (n-C16:1) in the periplasm. Phospholipase A2 (phosphatidylethanolamine, n-C16:1) (periplasm), encoded by WP_011218041.1.
- 1-Acyl-sn-glycero-3-phosphoethanolamine (n-C16:1) + H2O => Sn-Glycero-3-phosphoethanolamine + H+ + Hexadecenoate (n-C16:1) in the periplasm. Lysophospholipase L1 (2-acylglycerophosphoethanolamine, n-C16:1) (periplasm), encoded by WP_041394471.1.
- H2O + Phosphatidylethanolamine (dioctadecanoyl, n-C18:0) => 1-Acyl-sn-glycero-3-phosphoethanolamine (n-C18:0) + H+ + Octadecanoate (n-C18:0) in the periplasm. Phospholipase A2 (phosphatidylethanolamine, n-C18:0) (periplasm), encoded by WP_011218041.1.
- 1-Acyl-sn-glycero-3-phosphoethanolamine (n-C18:0) + H2O => Sn-Glycero-3-phosphoethanolamine + H+ + Octadecanoate (n-C18:0) in the periplasm. Lysophospholipase L1 (2-acylglycerophosphoethanolamine, n-C18:0) (periplasm), encoded by WP_041394471.1.
- H2O + Phosphatidylethanolamine (dioctadec-11-enoyl, n-C18:1) => 1-Acyl-sn-glycero-3-phosphoethanolamine (n-C18:1) + H+ + Octadecenoate (n-C18:1) in the periplasm. Phospholipase A2 (phosphatidylethanolamine, n-C18:1) (periplasm), encoded by WP_011218041.1.
- 1-Acyl-sn-glycero-3-phosphoethanolamine (n-C18:1) + H2O => Sn-Glycero-3-phosphoethanolamine + H+ + Octadecenoate (n-C18:1) in the periplasm. Lysophospholipase L1 (2-acylglycerophosphoethanolamine, n-C18:1) (periplasm), encoded by WP_041394471.1.

Subsystem: Glycerophospholipid metabolism